A pathway in Canis familiaris.

How the pathway is wired (the order is not curated; it follows the arrows of the diagram):
1. (WNT16, WNT3A, WNT7A, WNT10B, WNT6, WNT9B, WNT11, WNT7B, WNT10A, WNT2B, WNT5B, WNT8A, WNT1, WNT5A, WNT9A, WNT3, WNT4, WNT2, WNT8B) binds (LRP5, LRP6, FZD9, FZD6, FZD7, FZD4, FZD1, FZD8, FZD10, FZD2, FZD3, FZD5)
2. (LRP5, LRP6, FZD9, FZD6, FZD7, FZD4, FZD1, FZD8, FZD10, FZD2, FZD3, FZD5) => CTNNB1
3. WNT3 -> Tetraamelia syndrome 1 (dashed line)
4. (DLL1, JAG1, JAG2, DLL3, DLL4) binds (NOTCH1, NOTCH2, NOTCH3, NOTCH4)
5. (NOTCH1, NOTCH2, NOTCH3, NOTCH4) => (HES2, HES3, HEY1, HES6, HEY2) (catalysed by RBPJ)
6. (WNT16, WNT3A, WNT7A, WNT10B, WNT6, WNT9B, WNT11, WNT7B, WNT10A, WNT2B, WNT8A, WNT1, WNT5A, WNT9A, WNT3, WNT4, WNT2, WNT8B, WNT5B) binds (FZD9, FZD6, FZD7, FZD4, FZD1, FZD8, FZD10, FZD2, FZD3, FZD5)
7. (FZD9, FZD6, FZD7, FZD4, FZD1, FZD8, FZD10, FZD2, FZD3, FZD5) => PRKCD
8. WNT5A -> Robinow syndrome, autosomal dominant 1 (dashed line)
9. WNT6 -> Acropectorovertebral dysplasia (dashed line)
10. (FGF1, FGF10, FGF6, FGF2, FGF4, FGF3, FGF7, FGF8, FGF9, FGF5, FGF6A (FGF18)) binds (FGFR1, FGFR3, FGFR2, FGFR4)
11. (FGFR1, FGFR3, FGFR2, FGFR4) stimulates Osteoblast (catalysed by (STAT1, PRKCI, PRKDC, PIK3C2A, PIK3R6, PRKCE, PIK3R3 (LOC100856339), PIK3R4, PIK3R5, PRKCH, PRKCG, PIK3C3, PRKCZ, PIK3CB, PIK3CA, PRKCA, PRKCB, PRKCD, PIK3CD, PRKCQ, PIK3C2B, PIK3C2G, PIK3CG, PIK3R2, PRKD1, PIK3R1, MAPK9, MAPK3, MAPK13, MAPK6, MAPK10, MAPK4, MAPK1, MAPK8, MAPK11, MAPK12, MAPK7, MAPK14))
12. Osteoblast => Axial skeleton, extremities
13. Osteoblast => Osteocyte
14. WNT1 -> Osteogenesis imperfecta, type XV (dashed line)
15. WNT7A -> Fibular aplasia or hypoplasia, femoral bowing and poly-, syn-, and oligodactyly; Ulna And fibula, absence of, with severe limb deficiency (dashed line)
16. DLL3 -> Spondylocostal dysostosis 1, autosomal recessive (dashed line)
17. FGF9 -> Multiple synostoses syndrome 3 (dashed line)
18. DLL4 -> Adams-Oliver syndrome 6 (dashed line)
19. WNT10B -> Split-hand/foot malformation 6 (dashed line)
20. WNT7A -> Fibular aplasia or hypoplasia, femoral bowing and poly-, syn-, and oligodactyly; Ulna and fibula, absence of, with severe limb deficiency (dashed line)
21. BMP4 binds (BMPR1A, BMPR1B, BMPR2)
22. BMP2 -> Brachydactyly, type A2 (dashed line)
23. BMP2 binds (BMPR1A, BMPR1B, BMPR2)
24. IHH -> Acrocapitofemoral dysplasia; Chromosome 2q35 duplication syndrome; Brachydactyly, type A1 (dashed line)
25. IHH binds PTCH1
26. PTCH1 modifies SMO
27. SMO -| GLI3
28. SMO => GLI2
29. GLI3 -> Pallister-Hall syndrome; Polydactyly, preaxial IV; Greig cephalopolysyndactyly syndrome (dashed line)
30. FGFR1 -> Pfeiffer syndrome; Osteoglophonic dysplasia; Hartsfield syndrome (dashed line)
31. LRP5 -> Osteoporosis; Endosteal hyperostosis, autosomal dominant; Osteoporosis-pseudoglioma syndrome (dashed line)
32. NOTCH1 -> Adams-Oliver syndrome 5 (dashed line)
33. FGFR2 -> Pfeiffer syndrome; Apert Syndrome; Lacrimoauriculodentodigital syndrome; Beare-Stevenson cutis gyrata syndrome; Crouzon syndrome; Bent bone dysplasia syndrome (dashed line)
34. BMPR1B -> Acromesomelic dysplasia, demirhan type; Brachydactyly, type A2 (dashed line)
35. NOTCH2 -> Hajdu-Cheney syndrome (dashed line)
36. FGFR3 -> Crouzon syndrome with acanthosis nigricans; Achondroplasia, severe, with developmental delay and acanthosis nigricans; Thanatophoric dysplasia, type I; Hypochondroplasia; Muenke syndrome; Achondroplasia; Camptodactyly, tall stature, and hearing loss syndrome; Thanatophoric dysplasia, type II (dashed line)
37. FZD2 -> Omodysplasia 2 (dashed line)
38. PIK3CA -> Congenital lipomatous overgrowth, vascular malformations, and epidermal nevi (dashed line)
39. SMAD1 => SMAD1 {P at Ser465, P at Ser463} (catalysed by (BMPR1A, BMPR1B, BMPR2))
40. SMAD1 {P at Ser465, P at Ser463} => SMAD4:SMAD1 {P at Ser465, P at Ser463} complex
41. SMAD5 => SMAD5 {P at Ser463, P at Ser465} (catalysed by (BMPR1A, BMPR1B, BMPR2))
42. SMAD5 {P at Ser463, P at Ser465} => SMAD4:SMAD5 {P at Ser463, P at Ser465} complex
43. SMAD9 => SMAD9 {P at Ser465, P at Ser467} (catalysed by (BMPR1A, BMPR1B, BMPR2))
44. SMAD9 {P at Ser465, P at Ser467} => SMAD4:SMAD9 {P at Ser467, P at Ser465} complex
45. RBPJ -> Adams-Oliver syndrome 3 (dashed line)
46. SMAD4 -> Myhre syndrome (dashed line)
47. SOX9 -> Campomelic dysplasia (dashed line)
48. Mesenchymal progenitor / Mesenchymal stem cell => Myogenic lineage (catalysed by MYOD1)
49. Mesenchymal progenitor / Mesenchymal stem cell -> Osteo-chondro progenitor (catalysed by SOX9)
50. Mesenchymal progenitor / Mesenchymal stem cell -> Preosteoblast (catalysed by RUNX2)
51. Mesenchymal progenitor / Mesenchymal stem cell => Adipogenic lineage (catalysed by PPARG)
52. Osteo-chondro progenitor -> Perichondral cell
53. Osteo-chondro progenitor -> Chondroblast
54. Perichondral cell -> SOX9+ (inhibited by GLI3)
55. SOX9+ -> RUNX2+ (inhibited by (HES2, HES3, HEY1, HES6, HEY2); stimulated by GLI2)
56. SOX9+ => Chondrocyte
57. RUNX2+ -> RUNX2+, OSX+ (stimulated by PRKCD, CTNNB1)
58. RUNX2+ => Chondrocyte (catalysed by Deletion of OSX)
59. RUNX2+, OSX+ -> Osteoblast (stimulated by (FGFR1, FGFR3, FGFR2, FGFR4) (itself catalysed by (STAT1, PRKCI, PRKDC, PIK3C2A, PIK3R6, PRKCE, PIK3R3 (LOC100856339), PIK3R4, PIK3R5, PRKCH, PRKCG, PIK3C3, PRKCZ, PIK3CB, PIK3CA, PRKCA, PRKCB, PRKCD, PIK3CD, PRKCQ, PIK3C2B, PIK3C2G, PIK3CG, PIK3R2, PRKD1, PIK3R1, MAPK9, MAPK3, MAPK13, MAPK6, MAPK10, MAPK4, MAPK1, MAPK8, MAPK11, MAPK12, MAPK7, MAPK14)), CTNNB1)
60. RUNX2+, OSX+ => Chondrocyte (catalysed by Deletion of beta-catenin gene)
61. Chondrocyte -> Hypertrophic chondrocyte
62. Chondroblast -> Chondrocyte
63. Preosteoblast => Osteoblast
64. Osteoblast => Calvarian bones, clavicles
65. RUNX2 -> Metaphyseal dysplasia with maxillary hypoplasia with or without brachydactyly; Cleidocranial dysplasia (dashed line)

Members (118): HES2, BMPR1A, PTCH1, GLI3, SMO, DLL1, GLI2, FGFR1, HES3, HEY1, JAG1, JAG2, PRKCD, NOTCH1, RBPJ, BMP4, BMP2, IHH, SMAD1, LRP5, CTNNB1, MYOD1, LRP6, STAT1, DLL3, DLL4, NOTCH2, NOTCH3, NOTCH4, HES6, HEY2, BMPR1B, BMPR2, SMAD5, SMAD9, SMAD4, FGFR3, FGFR2, FGFR4, PPARG, RUNX2, SOX9, FZD9, FZD6, FZD7, FZD4, FZD1, FZD8, FZD10, FZD2, FZD3, FZD5, WNT16, WNT3A, WNT7A, WNT10B, WNT6, WNT9B, WNT11, WNT7B, WNT10A, WNT2B, WNT5B, WNT8A, WNT1, WNT5A, WNT9A, WNT3, WNT4, WNT2, WNT8B, PRKCI, PRKDC, PIK3C2A, PIK3R6, PRKCE, LOC100856339, PIK3R4, PIK3R5, PRKCH, PRKCG, PIK3C3, PRKCZ, PIK3CB, PIK3CA, PRKCA, PRKCB, PIK3CD, PRKCQ, PIK3C2B, PIK3C2G, PIK3CG, PIK3R2, PRKD1, PIK3R1, FGF1, FGF10, FGF6, FGF2, FGF4, FGF3, FGF7, FGF8, FGF9, FGF5, FGF18, MAPK9, MAPK3, MAPK13, MAPK6, MAPK10, MAPK4, MAPK1, MAPK8, MAPK11, MAPK12, MAPK7, MAPK14

Pathway name: Osteoblast differentiation and related diseases
Organism: Canis familiaris. WikiPathways WP4787.
This pathway was inferred from Homo sapiens pathway WP4787.gpml (WP4787_r137909) with a 98.0% conversion rate.
Classified as: Robinow syndrome; Adams-Oliver syndrome; brachydactyly type A1; osteogenesis imperfecta; syndactyly type 1; osteoblast; bone disease pathway; osteocyte; campomelic dysplasia; autosomal dominant Robinow syndrome 1; brachydactyly; split hand-foot malformation 6; polydactyly; cleidocranial dysplasia; acrocapitofemoral dysplasia; chondrocyte; Pallister-Hall syndrome; bone disease

Taken from:
Building stronger bones: molecular regulation of the osteoblast lineage by Fanxin Long.
Osteoblast differentiation at a glance, Arkady Rutkovskiy, Kåre-Olav Stensløkken, Ingvar Jarle Vaage.
Development of the endochondral skeleton by Fanxin Long, David Ornitz.

Mesenchymal stem cells can give rise to 4 lineages by expressing corresponding transcriptional regulators: PPARg for adipogenic, MyoD for myogenic, Runx2 for osteoblastic, and Sox9 for chondrocytic lineages. In intramembranous ossification (osteogenesis in the scull and clavicles), preosteoblasts stem directly from mesenchymal stem cells, while in endochondral (osteogenesis of the axial skeleton and the limbs) a common osteo-chondro progenitor gives rise to both cell types.

Extracellular signals regulating osteoblast differentiation: Model is based on studies of the mouse limb skeleton. Osteoblasts differentiate from mesenchymal progenitors (MP) through distinct developmental stages marked by expression of key transcription factors including SOX9, RUNX2, and OSX. Mature osteoblasts (OB) can further differentiate to osteocytes (OCY) or bone lining cells (not depicted) or undergo apoptosis (not depicted).

Indian hedgehog (IHH) signaling is required for osteoblast differentiation during endochondral bone development. IHH binding to the receptor Patched homolog 1 (PTCH1) activates signaling through Smoothened (SMO), thereby inhibiting the generation of the proteolytically cleaved GLI3 repressor (GLI3R) and promoting the generation of the full-length GLI2 activator (GLI2A). Whereas derepression of GLI3R is sufficient to generate RUNX2+ cells, both derepression of GLI3R and activation of GLI2A are necessary for progression to the RUNX2+OSX+ stage. NOTCH signaling inhibits osteoblast differentiation. Following binding to their ligands, Jagged (JAG) or Delta-like (DLL), Notch receptors are proteolytically cleaved by the g-secretase complex, leading to release of the Notch intracellular domain (NICD) from the plasma membrane. NICD interacts with RBPJk and together they activate downstream target genes, including HES (Hairy and Enhancer of Split) and HEY (HES-related with YRPW motif) family transcription factors, ultimately leading to inhibition of osteoblast differentiation, seemingly at a stage before OSX activation.

WNT signaling promotes osteoblast differentiation. During b-catenin-dependent WNT signaling, b-catenin is stabilized following binding of WNT to its receptors Frizzled (FZD) and lipoprotein receptor-related protein 5 (LRP5) or LRP6, leading to the transcription of b-catenin target genes and ultimately stimulating progression from the RUNX2+ stage to the RUNX2+OSX+ stage, and from RUNX2+OSX+ cells to mature osteoblasts. WNTcan also signal independently of LRP5/6 and b-catenin through protein kinase Cd (PKCd), promoting progression to the RUNX2+OSX+ stage through an unknown mechanism.

Bone morphogenetic protein (BMP) signaling stimulates osteoblast differentiation and function. Binding of BMP2 or BMP4 to their receptors results in phosphorylation of SMAD1, SMAD5, or SMAD8. These can then form a complex with their partner, SMAD4, and enter the nucleus to regulate gene expression, ultimately promoting the transition to RUNX2+OSX+ cells and enhancing the function of mature osteoblasts; however, a direct role for SMAD signaling in osteoblast differentiation remains to be shown.

Fibroblast growth factor (FGF) signaling has diverse roles in osteoblast lineage cells. FGFs function by binding to cell surface Tyr kinase FGF receptors (FGFR1–FGFR4 in humans and mice), leading to the activation of multiple signaling modules. FGF signaling regulates preosteoblast proliferation and osteoblast differentiation, as well as the function of mature osteoblasts. However, the precise stages at which FGFs regulate proliferation and differentiation, and the intracellular signaling cascades responsible for each function, remain to be elucidated. BMPR, BMP receptor; MAPK, mitogen-activated protein kinase; PI3K, phosphoinositide 3-kinase; STAT1, signal transducer and activator of transcription 1.

Linked with a dotted arrow to the GeneProduct nodes are diseases caused by mutation in the respective gene.

Protein phosphorylation sites were added based on information from PhosphoSitePlus (R), www.phosphosite.org.

Diagram labels: SOX9+ cells are bipotential; Endochondral ossification; Intramembranous
References:
- Long F et al. (2013) Development of the endochondral skeleton. Cold Spring Harb Perspect Biol. PMID 23284041
- Long F (2011) Building strong bones: molecular regulation of the osteoblast lineage. Nat Rev Mol Cell Biol. PMID 22189423
- Rutkovskiy A et al. (2016) Osteoblast Differentiation at a Glance. Med Sci Monit Basic Res. PMID 27667570
- Hornbeck PV et al. (2015) PhosphoSitePlus, 2014: mutations, PTMs and recalibrations. Nucleic Acids Res. PMID 25514926